Pathway: Pentose phosphate pathway - Cynara cardunculus var. scolymus (artichoke)
KEGG pathway ccav00030
Organism: Cynara cardunculus var. scolymus (artichoke) (Eukaryotes > Plants > Eudicots > Daisy family)
Genes are placed on KEGG's reference pathway by orthology. The organism may not use every step.
Class: Metabolism > Carbohydrate metabolism

The pentose phosphate pathway is a process of glucose turnover that produces NADPH as reducing equivalents and pentoses as essential parts of nucleotides. There are two different phases in the pathway. One is irreversible oxidative phase in which glucose-6P is converted to ribulose-5P by oxidative decarboxylation, and NADPH is generated. The other is reversible non-oxidative phase in which phosphorylated sugars are interconverted to generate xylulose-5P, ribulose-5P, and ribose-5P. Phosphoribosyl pyrophosphate (PRPP) formed from ribose-5P is an activated compound used in the biosynthesis of histidine and purine/pyrimidine nucleotides. This pathway map also shows the Entner-Doudoroff pathway where 6-P-gluconate is dehydrated and then cleaved into pyruvate and glyceraldehyde-3P.

Pentose phosphate pathway (Pentose phosphate cycle) (module M00004, complete in this genome):
(1) beta-D-Glucose 6-phosphate => D-Glucono-1,5-lactone 6-phosphate. beta-D-Glucose 6-phosphate + NADP+ <=> D-Glucono-1,5-lactone 6-phosphate + NADPH + H+ (R02736, EC 1.1.1.363, 1.1.1.49). Catalysed by glucose-6-phosphate 1-dehydrogenase: 112506999, 112512097, 112515614, 112522620. Alternatively: beta-D-Glucose 6-phosphate + NAD+ <=> D-Glucono-1,5-lactone 6-phosphate + NADH + H+ (R10907, EC 1.1.1.363). Catalysed by glucose-6-phosphate 1-dehydrogenase: 112506999, 112512097, 112515614, 112522620.
(2) D-Glucono-1,5-lactone 6-phosphate => 6-Phospho-D-gluconate. D-Glucono-1,5-lactone 6-phosphate + H2O <=> 6-Phospho-D-gluconate (R02035, EC 3.1.1.31). Catalysed by 6-phosphogluconolactonase: 112500354, 112500355, 112525122, 112525147, 112523426.
(3) 6-Phospho-D-gluconate => D-Ribulose 5-phosphate. 6-Phospho-D-gluconate + NADP+ <=> D-Ribulose 5-phosphate + CO2 + NADPH + H+ (R01528, EC 1.1.1.44). Catalysed by 6-phosphogluconate dehydrogenase: LOC112522133 (112522133), LOC112517026 (112517026), LOC112524565 (112524565). Alternatively: 6-Phospho-D-gluconate + NAD+ <=> D-Ribulose 5-phosphate + CO2 + NADH + H+ (R10221, EC 1.1.1.343). Catalysed by 6-phosphogluconate dehydrogenase: LOC112522133, LOC112517026, LOC112524565.
(4) D-Ribulose 5-phosphate <=> D-Xylulose 5-phosphate (R01529, EC 5.1.3.1). Catalysed by ribulose-phosphate 3-epimerase: 112513841, 112515290, 112511092.
(5) From the product of step 3: D-Ribulose 5-phosphate <=> D-Ribose 5-phosphate. D-Ribose 5-phosphate <=> D-Ribulose 5-phosphate (R01056, EC 5.3.1.6). Catalysed by ribose 5-phosphate isomerase A: 112501696, 112505105, 112520100, 112527548, 112525499.
(6) D-Ribose 5-phosphate + D-Xylulose 5-phosphate <=> Sedoheptulose 7-phosphate + D-Glyceraldehyde 3-phosphate. Sedoheptulose 7-phosphate + D-Glyceraldehyde 3-phosphate <=> D-Ribose 5-phosphate + D-Xylulose 5-phosphate (R01641, EC 2.2.1.1). Catalysed by transketolase: 112526545, 112529722.
(7) Sedoheptulose 7-phosphate + D-Glyceraldehyde 3-phosphate <=> D-Erythrose 4-phosphate + D-Fructose 6-phosphate (R08575, EC 2.2.1.2). Catalysed by transaldolase: 112529420, 112527304.
(8) D-Erythrose 4-phosphate + D-Xylulose 5-phosphate <=> D-Fructose 6-phosphate + D-Glyceraldehyde 3-phosphate. D-Fructose 6-phosphate + D-Glyceraldehyde 3-phosphate <=> D-Erythrose 4-phosphate + D-Xylulose 5-phosphate (R01067, EC 2.2.1.1). Catalysed by transketolase: 112526545, 112529722.
(9) D-Fructose 6-phosphate <=> alpha-D-Glucose 6-phosphate. alpha-D-Glucose 6-phosphate <=> D-Fructose 6-phosphate (R13199, EC 5.3.1.9). Catalysed by glucose-6-phosphate isomerase: 112509369, 112510404, 112514519.
(10) alpha-D-Glucose 6-phosphate <=> beta-D-Glucose 6-phosphate (R02739, EC 5.3.1.9). Catalysed by glucose-6-phosphate isomerase: 112509369, 112510404, 112514519.

Further reactions:
D-Fructose 6-phosphate => D-Fructose 1,6-bisphosphate. ATP + D-Fructose 6-phosphate <=> ADP + D-Fructose 1,6-bisphosphate (R00756, EC 2.7.1.11). Catalysed by 6-phosphofructokinase 1: 112506481, 112521905, 112513228, 112521536, 112525576, 112520724, 112529213.
D-Fructose 1,6-bisphosphate <=> D-Glyceraldehyde 3-phosphate. D-Fructose 1,6-bisphosphate <=> Glycerone phosphate + D-Glyceraldehyde 3-phosphate (R01068, EC 4.1.2.13). Catalysed by fructose-bisphosphate aldolase, class I: 112510181, 112506498, 112518986, 112523920, 112522420, 112512363.
D-Ribose 5-phosphate <=> 5-Phospho-alpha-D-ribose 1-diphosphate. ATP + D-Ribose 5-phosphate <=> AMP + 5-Phospho-alpha-D-ribose 1-diphosphate (R01049, EC 2.7.6.1). Catalysed by ribose-phosphate pyrophosphokinase: 112504476, 112523299, 112527684.
D-Glyceraldehyde 3-phosphate => 3-Phospho-D-glycerate. D-Glyceraldehyde 3-phosphate + NADP+ + H2O <=> 3-Phospho-D-glycerate + NADPH + H+ (R01058, EC 1.2.1.9). Catalysed by glyceraldehyde-3-phosphate dehydrogenase (NADP+): 112504193, 112529320.
D-Fructose 6-phosphate <=> D-Fructose 1,6-bisphosphate. Diphosphate + D-Fructose 6-phosphate <=> Orthophosphate + D-Fructose 1,6-bisphosphate (R00764, EC 2.7.1.90). Catalysed by diphosphate-dependent phosphofructokinase: 112509413, 112500973, 112512541, 112518967, 112524581, 112522773.
D-Fructose 1,6-bisphosphate => D-Fructose 6-phosphate. D-Fructose 1,6-bisphosphate + H2O <=> D-Fructose 6-phosphate + Orthophosphate (R00762, EC 3.1.3.11). Catalysed by fructose-1,6-bisphosphatase I: 112506723, 112513109, 112525628, 112514296.
alpha-D-Glucose 6-phosphate <=> beta-D-Fructose 6-phosphate (R02740, EC 5.3.1.9). Catalysed by glucose-6-phosphate isomerase: 112509369, 112510404, 112514519.
D-Gluconic acid => 6-Phospho-D-gluconate. ATP + D-Gluconic acid <=> ADP + 6-Phospho-D-gluconate (R01737, EC 2.7.1.12). Catalysed by gluconokinase: LOC112506848 (112506848).
D-Ribose <=> D-Ribose 5-phosphate. ATP + D-Ribose <=> ADP + D-Ribose 5-phosphate (R01051, EC 2.7.1.15). Catalysed by ribokinase: 112506963.
alpha-D-Ribose 1-phosphate <=> D-Ribose 5-phosphate (R01057, EC 5.4.2.2). Catalysed by phosphoglucomutase: LOC112502059 (112502059), LOC112526007 (112526007), LOC112523619 (112523619).
Deoxyribose <=> 2-Deoxy-D-ribose 5-phosphate. 2-Deoxy-D-ribose 5-phosphate + ADP <=> Deoxyribose + ATP (R02750, EC 2.7.1.15). Catalysed by ribokinase: 112506963.

Modules complete in this genome:
Pentose phosphate pathway (Pentose phosphate cycle) (M00004)
PRPP biosynthesis, ribose-5P => PRPP (M00005)
Pentose phosphate pathway, oxidative phase, glucose-6P => ribulose-5P (M00006)
Pentose phosphate pathway, non-oxidative phase, fructose-6P => ribose-5P (M00007)
